Protoporphyrin-IX biosynthesis in Pectinatus brassicae

Class: Porphyrin-containing compound metabolism. Proteins placed by automatic annotation (unreviewed entries).

Sub-pathway: 5-aminolevulinate from L-glutamyl-tRNA(Glu)
Step 1 of 2: glutamyl-tRNA reductase (EC 1.2.1.70). Genes: hemA (HNR32_000363, A0A840UQG4)
  (S)-4-amino-5-oxopentanoate + tRNA(Glu) + NADP(+) = L-glutamyl-tRNA(Glu) + NADPH + H(+) [RHEA:12344]
Step 2 of 2: glutamate-1-semialdehyde 2,1-aminomutase (EC 5.4.3.8). Genes: hemL (HNR32_000371, A0A840UBZ3)
  (S)-4-amino-5-oxopentanoate = 5-aminolevulinate [RHEA:14265]

Sub-pathway: coproporphyrinogen-III from 5-aminolevulinate
Step 1 of 4: porphobilinogen synthase (EC 4.2.1.24). Genes: HNR32_000369 (A0A840UDZ6)
  2 5-aminolevulinate = porphobilinogen + 2 H2O + H(+) [RHEA:24064]
